# Carbon fixation in photosynthetic organisms - Pyrodictium delaneyi
KEGG pathway pdl00710
Organism: Pyrodictium delaneyi (Prokaryotes > Archaea > Thermoproteota > Pyrodictium)
Genes are placed on KEGG's reference pathway by orthology. The organism may not use every step.
Class: Metabolism > Energy metabolism

## Reductive pentose phosphate cycle (Calvin cycle) (module M00165, partly present)
(1) CO2 + D-Ribulose 1,5-bisphosphate => 3-Phospho-D-glycerate. D-Ribulose 1,5-bisphosphate + CO2 + H2O <=> 2 3-Phospho-D-glycerate (R00024, EC 4.1.1.39). Catalysed by ribulose-bisphosphate carboxylase large chain: Pyrde_1506.
(2) 3-Phospho-D-glycerate => 3-Phospho-D-glyceroyl phosphate. ATP + 3-Phospho-D-glycerate <=> ADP + 3-Phospho-D-glyceroyl phosphate (R01512, EC 2.7.2.3). Catalysed by phosphoglycerate kinase: Pyrde_1674.
(3) 3-Phospho-D-glyceroyl phosphate => D-Glyceraldehyde 3-phosphate. D-Glyceraldehyde 3-phosphate + Orthophosphate + NAD+ <=> 3-Phospho-D-glyceroyl phosphate + NADH + H+ (R01061, EC 1.2.1.59). Catalysed by glyceraldehyde-3-phosphate dehydrogenase (NAD(P)+) (phosphorylating): Pyrde_1673. Alternatively: D-Glyceraldehyde 3-phosphate + Orthophosphate + NADP+ <=> 3-Phospho-D-glyceroyl phosphate + NADPH + H+ (R01063, EC 1.2.1.59). Catalysed by glyceraldehyde-3-phosphate dehydrogenase (NAD(P)+) (phosphorylating): Pyrde_1673.
(4) D-Glyceraldehyde 3-phosphate <=> Glycerone phosphate (R01015, EC 5.3.1.1). Catalysed by triosephosphate isomerase (TIM): Pyrde_0049.
(5) D-Glyceraldehyde 3-phosphate + Glycerone phosphate => D-Fructose 1,6-bisphosphate. Reaction R01068. No gene is listed for this step.
(6) D-Fructose 1,6-bisphosphate => D-Fructose 6-phosphate. Reaction R00762. No gene is listed for this step.
(7) D-Fructose 6-phosphate + D-Glyceraldehyde 3-phosphate <=> D-Erythrose 4-phosphate + D-Xylulose 5-phosphate (R01067, EC 2.2.1.1). Catalysed by transketolase: Pyrde_0944, Pyrde_0945.
(8) D-Erythrose 4-phosphate + Glycerone phosphate => Sedoheptulose 1,7-bisphosphate. Reaction R01829. No gene is listed for this step.
(9) From the product of step 7: D-Erythrose 4-phosphate + D-Fructose 6-phosphate => Sedoheptulose 7-phosphate + D-Glyceraldehyde 3-phosphate. Reaction R08575. No gene is listed for this step.
(10) From the product of step 8: Sedoheptulose 1,7-bisphosphate => Sedoheptulose 7-phosphate. Reaction R01845. No gene is listed for this step.
(11) Sedoheptulose 7-phosphate + D-Glyceraldehyde 3-phosphate <=> D-Ribose 5-phosphate + D-Xylulose 5-phosphate (R01641, EC 2.2.1.1). Catalysed by transketolase: Pyrde_0944, Pyrde_0945.
(12) D-Ribose 5-phosphate <=> D-Ribulose 5-phosphate (R01056, EC 5.3.1.6). Catalysed by ribose 5-phosphate isomerase A: Pyrde_0985.
(13) From the product of step 11: D-Xylulose 5-phosphate => D-Ribulose 5-phosphate. Reaction R01529. No gene is listed for this step.
(14) D-Ribulose 5-phosphate => D-Ribulose 1,5-bisphosphate. Reaction R01523. No gene is listed for this step.

## Further reactions
  Phosphoenolpyruvate => Oxaloacetate. Orthophosphate + Oxaloacetate <=> H2O + Phosphoenolpyruvate + CO2 (R00345, EC 4.1.1.31). Catalysed by phosphoenolpyruvate carboxylase: Pyrde_0019.
